Pathway: Aminoacyl-tRNA biosynthesis - Papio anubis (olive baboon)
KEGG pathway panu00970
Organism: Papio anubis (olive baboon) (Eukaryotes > Animals > Mammals > Primates)
Projected from a reference pathway through KEGG orthologs, so not all of it need apply to this organism.
Class: Genetic Information Processing > Translation

Reactions:
  L-Tyrosine => L-Tyrosyl-tRNA(Tyr). ATP + L-Tyrosine + tRNA(Tyr) <=> AMP + Diphosphate + L-Tyrosyl-tRNA(Tyr) (R02918, EC 6.1.1.1). Catalysed by tyrosyl-tRNA synthetase: YARS1 (101013499), YARS2 (101018494).
  L-Alanine => L-Alanyl-tRNA. ATP + L-Alanine + tRNA(Ala) <=> AMP + Diphosphate + L-Alanyl-tRNA (R03038, EC 6.1.1.7). Catalysed by alanyl-tRNA synthetase: AARS2 (101000247), AARS1 (101009317).
  L-Arginine => L-Arginyl-tRNA(Arg). ATP + L-Arginine + tRNA(Arg) <=> AMP + Diphosphate + L-Arginyl-tRNA(Arg) (R03646, EC 6.1.1.19). Catalysed by arginyl-tRNA synthetase: RARS2 (100997668), RARS1 (101012713).
  L-Asparagine => L-Asparaginyl-tRNA(Asn). ATP + L-Asparagine + tRNA(Asn) <=> AMP + Diphosphate + L-Asparaginyl-tRNA(Asn) (R03648, EC 6.1.1.22). Catalysed by asparaginyl-tRNA synthetase: NARS1 (101003256), NARS2 (101022529).
  L-Asparaginyl-tRNA(Asn) => L-Aspartyl-tRNA(Asn). L-Asparaginyl-tRNA(Asn) + L-Glutamate + Orthophosphate + ADP <=> L-Aspartyl-tRNA(Asn) + L-Glutamine + ATP + H2O (R04212, EC 6.3.5.6). Catalysed by aspartyl-tRNA(Asn)/glutamyl-tRNA(Gln) amidotransferase subunit A: QRSL1 (101011275); aspartyl-tRNA(Asn)/glutamyl-tRNA(Gln) amidotransferase subunit B: GATB (101019757); aspartyl-tRNA(Asn)/glutamyl-tRNA(Gln) amidotransferase subunit C: GATC (101008309).
  L-Cysteine => L-Cysteinyl-tRNA(Cys). ATP + L-Cysteine + tRNA(Cys) <=> AMP + Diphosphate + L-Cysteinyl-tRNA(Cys) (R03650, EC 6.1.1.16). Catalysed by cysteinyl-tRNA synthetase: CARS1 (101007614), CARS2 (101014510).
  L-Glutamine => Glutaminyl-tRNA. ATP + L-Glutamine + tRNA(Gln) <=> AMP + Diphosphate + Glutaminyl-tRNA (R03652, EC 6.1.1.18). Catalysed by glutaminyl-tRNA synthetase: QARS1 (101002186).
  Glutaminyl-tRNA => L-Glutamyl-tRNA(Gln). Glutaminyl-tRNA + L-Glutamate + Orthophosphate + ADP <=> L-Glutamyl-tRNA(Gln) + L-Glutamine + ATP + H2O (R03905, EC 6.3.5.7). Catalysed by aspartyl-tRNA(Asn)/glutamyl-tRNA(Gln) amidotransferase subunit A: QRSL1; aspartyl-tRNA(Asn)/glutamyl-tRNA(Gln) amidotransferase subunit B: GATB; aspartyl-tRNA(Asn)/glutamyl-tRNA(Gln) amidotransferase subunit C: GATC.
  Glycine => Glycyl-tRNA(Gly). ATP + Glycine + tRNA(Gly) <=> AMP + Diphosphate + Glycyl-tRNA(Gly) (R03654, EC 6.1.1.14). Catalysed by glycyl-tRNA synthetase: GARS1 (100998818).
  L-Histidine => L-Histidyl-tRNA(His). ATP + L-Histidine + tRNA(His) <=> AMP + Diphosphate + L-Histidyl-tRNA(His) (R03655, EC 6.1.1.21). Catalysed by histidyl-tRNA synthetase: HARS1 (101009997), HARS2 (101011427).
  L-Isoleucine => L-Isoleucyl-tRNA(Ile). ATP + L-Isoleucine + tRNA(Ile) <=> AMP + Diphosphate + L-Isoleucyl-tRNA(Ile) (R03656, EC 6.1.1.5). Catalysed by isoleucyl-tRNA synthetase: IARS1 (101000102), IARS2 (101004959).
  L-Leucine => L-Leucyl-tRNA. ATP + L-Leucine + tRNA(Leu) <=> AMP + Diphosphate + L-Leucyl-tRNA (R03657, EC 6.1.1.4). Catalysed by leucyl-tRNA synthetase: LARS2 (101013878), LARS1 (101016926).
  L-Lysine => L-Lysyl-tRNA. ATP + L-Lysine + tRNA(Lys) <=> AMP + Diphosphate + L-Lysyl-tRNA (R03658, EC 6.1.1.6). Catalysed by lysyl-tRNA synthetase, class II: KARS1 (101018456).
  L-Methionine => L-Methionyl-tRNA. ATP + L-Methionine + tRNA(Met) <=> AMP + Diphosphate + L-Methionyl-tRNA (R03659, EC 6.1.1.10). Catalysed by methionyl-tRNA synthetase: MARS1 (100999129), MARS2 (101022605).
  L-Methionyl-tRNA + 10-Formyltetrahydrofolate <=> Tetrahydrofolate + N-Formylmethionyl-tRNA (R03940, EC 2.1.2.9). Catalysed by methionyl-tRNA formyltransferase: MTFMT (100998398).
  L-Phenylalanine => L-Phenylalanyl-tRNA(Phe). ATP + L-Phenylalanine + tRNA(Phe) <=> AMP + Diphosphate + L-Phenylalanyl-tRNA(Phe) (R03660, EC 6.1.1.20). Catalysed by phenylalanyl-tRNA synthetase alpha chain: FARS2 (100997889), FARSA (101006173); phenylalanyl-tRNA synthetase beta chain: FARSB (101018015).
  L-Proline => L-Prolyl-tRNA(Pro). ATP + L-Proline + tRNA(Pro) <=> AMP + Diphosphate + L-Prolyl-tRNA(Pro) (R03661, EC 6.1.1.15). Catalysed by prolyl-tRNA synthetase: PARS2 (101000196); bifunctional glutamyl/prolyl-tRNA synthetase: EPRS1 (101007371).
  L-Serine => L-Seryl-tRNA(Ser). ATP + L-Serine + tRNA(Ser) <=> AMP + Diphosphate + L-Seryl-tRNA(Ser) (R03662, EC 6.1.1.11). Catalysed by seryl-tRNA synthetase: SARS2 (100999198), SARS1 (101012865).
  L-Threonine => L-Threonyl-tRNA(Thr). ATP + L-Threonine + tRNA(Thr) <=> AMP + Diphosphate + L-Threonyl-tRNA(Thr) (R03663, EC 6.1.1.3). Catalysed by threonyl-tRNA synthetase: TARS3 (101014894), TARS2 (101016485), TARS1 (101017604).
  L-Tryptophan => L-Tryptophanyl-tRNA(Trp). ATP + L-Tryptophan + tRNA(Trp) <=> AMP + Diphosphate + L-Tryptophanyl-tRNA(Trp) (R03664, EC 6.1.1.2). Catalysed by tryptophanyl-tRNA synthetase: WARS1 (100998174), WARS2 (101016727).
  L-Valine => L-Valyl-tRNA(Val). ATP + L-Valine + tRNA(Val) <=> AMP + Diphosphate + L-Valyl-tRNA(Val) (R03665, EC 6.1.1.9). Catalysed by valyl-tRNA synthetase: VARS2 (101006736).
  L-Aspartate => L-Aspartyl-tRNA(Asp). tRNA(Asp) + L-Aspartate + ATP <=> L-Aspartyl-tRNA(Asp) + Diphosphate + AMP (R05577, EC 6.1.1.12). Catalysed by aspartyl-tRNA synthetase: DARS2 (101008683); aspartyl-tRNA synthetase: DARS1 (101020497).
  L-Glutamate => L-Glutamyl-tRNA(Glu). tRNA(Glu) + L-Glutamate + ATP <=> L-Glutamyl-tRNA(Glu) + Diphosphate + AMP (R05578, EC 6.1.1.17). Catalysed by glutamyl-tRNA synthetase: EARS2 (101006187); bifunctional glutamyl/prolyl-tRNA synthetase: EPRS1.
  L-Serine => L-Seryl-tRNA(Sec). ATP + L-Serine + tRNA(Sec) <=> AMP + Diphosphate + L-Seryl-tRNA(Sec) (R08218, EC 6.1.1.11). Catalysed by seryl-tRNA synthetase: SARS2, SARS1.
  L-Seryl-tRNA(Sec) => O-Phosphoseryl-tRNA(Sec). L-Seryl-tRNA(Sec) + ATP <=> O-Phosphoseryl-tRNA(Sec) + ADP (R08223, EC 2.7.1.164). Catalysed by O-phosphoseryl-tRNA(Sec) kinase: PSTK (101014912).
  O-Phosphoseryl-tRNA(Sec) => L-Selenocysteinyl-tRNA(Sec). O-Phosphoseryl-tRNA(Sec) + Selenophosphoric acid + H2O <=> L-Selenocysteinyl-tRNA(Sec) + 2 Orthophosphate (R08224, EC 2.9.1.2). Catalysed by O-phospho-L-seryl-tRNASec:L-selenocysteinyl-tRNA synthase: SEPSECS (101009849).
